L-valine biosynthesis in Micromonospora chokoriensis

Class: Amino-acid biosynthesis. Proteins placed by automatic annotation (unreviewed entries).

Sub-pathway: L-valine from pyruvate
Step 1 of 4: acetolactate synthase (EC 2.2.1.6). Genes: GA0070612_6240 (A0A1C4ZD20), GA0070612_6239 (A0A1C4ZD21)
  2 pyruvate + H(+) = (2S)-2-acetolactate + CO2 [RHEA:25249]
Step 2 of 4: ketol-acid reductoisomerase (NADP(+)) (EC 1.1.1.86); ketol-acid reductoisomerase [NAD(P)(+)] (EC 1.1.1.383). Genes: ilvC (GA0070612_6238, A0A1C4ZDE6)
  (2R)-2,3-dihydroxy-3-methylbutanoate + NADP(+) = (2S)-2-acetolactate + NADPH + H(+) [RHEA:22068]
  (2R,3R)-2,3-dihydroxy-3-methylpentanoate + NADP(+) = (S)-2-ethyl-2-hydroxy-3-oxobutanoate + NADPH + H(+) [RHEA:13493]
Step 3 of 4: dihydroxy-acid dehydratase (EC 4.2.1.9). Genes: ilvD (GA0070612_6242, A0A1C4ZD44)
  (2R,3R)-2,3-dihydroxy-3-methylpentanoate = (S)-3-methyl-2-oxopentanoate + H2O [RHEA:27694]
  (2R)-2,3-dihydroxy-3-methylbutanoate = 3-methyl-2-oxobutanoate + H2O [RHEA:24809]
Step 4 of 4: branched-chain-amino-acid transaminase (EC 2.6.1.42). Genes: GA0070612_6232 (A0A1C4ZCX2)
  L-isoleucine + 2-oxoglutarate = (S)-3-methyl-2-oxopentanoate + L-glutamate [RHEA:24801]
  L-valine + 2-oxoglutarate = 3-methyl-2-oxobutanoate + L-glutamate [RHEA:24813]
  L-leucine + 2-oxoglutarate = 4-methyl-2-oxopentanoate + L-glutamate [RHEA:18321]
